CMP-3-deoxy-D-manno-octulosonate biosynthesis in Salinisphaera hydrothermalis C41B8

Class: Nucleotide-sugar biosynthesis. Proteins placed by automatic annotation (unreviewed entries).

Sub-pathway: CMP-3-deoxy-D-manno-octulosonate from 3-deoxy-D-manno-octulosonate and CTP
Step 1 of 1: 3-deoxy-manno-octulosonate cytidylyltransferase (EC 2.7.7.38). Genes: kdsB (C41B8_12599, A0A084IJM9)
  3-deoxy-alpha-D-manno-oct-2-ulosonate + CTP = CMP-3-deoxy-beta-D-manno-octulosonate + diphosphate [RHEA:23448]
